Chorismate biosynthesis in Sphingomonas parva (ex Maeng et al. 2020)

Class: Metabolic intermediate biosynthesis. Proteins placed by automatic annotation (unreviewed entries).

Sub-pathway: chorismate from D-erythrose 4-phosphate and phosphoenolpyruvate
Step 1 of 7: 3-deoxy-7-phosphoheptulonate synthase (EC 2.5.1.54). Genes: E2493_07125 (A0A4Y8ZSX5)
  D-erythrose 4-phosphate + phosphoenolpyruvate + H2O = 7-phospho-2-dehydro-3-deoxy-D-arabino-heptonate + phosphate [RHEA:14717]
Step 2 of 7: 3-dehydroquinate synthase (EC 4.2.3.4). Genes: aroB (E2493_19605, A0A4Y8ZQ60)
  7-phospho-2-dehydro-3-deoxy-D-arabino-heptonate = 3-dehydroquinate + phosphate [RHEA:21968]
Step 3 of 7: 3-dehydroquinate dehydratase (EC 4.2.1.10). Genes: aroQ (E2493_08415, A0A4Y8ZRI7)
  3-dehydroquinate = 3-dehydroshikimate + H2O [RHEA:21096]
Step 4 of 7: shikimate dehydrogenase (NADP(+)) (EC 1.1.1.25). Genes: E2493_04925 (A0A4Y8ZU32)
  shikimate + NADP(+) = 3-dehydroshikimate + NADPH + H(+) [RHEA:17737]
Step 5 of 7: shikimate kinase (EC 2.7.1.71). Genes: aroK (E2493_19600, A0A4Y8ZKN6)
  shikimate + ATP = 3-phosphoshikimate + ADP + H(+) [RHEA:13121]
Step 6 of 7: 3-phosphoshikimate 1-carboxyvinyltransferase (EC 2.5.1.19). Genes: aroA (E2493_08495, A0A4Y8ZRK2)
  3-phosphoshikimate + phosphoenolpyruvate = 5-O-(1-carboxyvinyl)-3-phosphoshikimate + phosphate [RHEA:21256]
Step 7 of 7: chorismate synthase (EC 4.2.3.5). Genes: aroC (E2493_12605, A0A4Y8ZU91)
  5-O-(1-carboxyvinyl)-3-phosphoshikimate = chorismate + phosphate [RHEA:21020]
